Target: Serpina3a
Organism: Rattus norvegicus (translated from human by orthology)
Evidence: text mining, prediction, high-throughput screens or automatic expansion of pathway diagrams; not curated as such by hand
Identifier: F1M8F5

Text-mined or predicted regulation:
1. Fos (Protein c-Fos) induces transcription of Serpina3a [GEREDB, PAZAR, DoRothEA confidence D; PMID 10828073, 11027208]
2. Stat5b induces transcription of Serpina3a [ExTRI; PMID 20702579, 8636096]
3. Cebpb (CCAAT/enhancer-binding protein beta) induces transcription of Serpina3a [GEREDB; PMID 10594926]
4. Nr4a1 (Nuclear receptor subfamily 4 group A member 1) induces transcription of Serpina3a [ExTRI; PMID 18248459]
5. Sp1 (Transcription factor Sp1) induces transcription of Serpina3a [ExTRI, RegNetwork, TRED, DoRothEA confidence D; PMID 22246292]
6. Zbtb7b induces transcription of Serpina3a [ExTRI; PMID 22246292]
7. Transcription factors without a cited paper, each regulates transcription of Serpina3a: A0A8I5ZMQ8, A6KID6, Ep300, Gata2, Tal1 [ENCODE-distal]; Crem [TRRUST, DoRothEA confidence D]; Esr1, Foxa1, Gata3, Tfap2c [PAZAR, DoRothEA confidence D]; Tfap2a [RegNetwork, TRED, DoRothEA confidence D]
8. Transcription factors without a cited paper, each induces transcription of Serpina3a: Nfic [TRRUST, DoRothEA confidence D]